Pathway: Sphingolipid metabolism - Xanthomonas oryzae pv. oryzicola BLS256
KEGG pathway xor00600
Organism: Xanthomonas oryzae pv. oryzicola BLS256 (Prokaryotes > Bacteria > other Gammaproteobacteria > Xanthomonas)
The steps and any description are KEGG's general ones. This genome's genes are matched to them by orthology.
Class: Metabolism > Lipid metabolism

## Reactions
Lactosylceramide => Glucosylceramide. Lactosylceramide + H2O <=> Glucosylceramide + D-Galactose (R03355, EC 3.2.1.23). Catalysed by beta-galactosidase: XOC_0755, XOC_3201.
Gangliotriaosylceramide-II3 sulfate => Lactosylceramide sulfate. Gangliotriaosylceramide-II3 sulfate + H2O <=> Lactosylceramide sulfate + N-Acetyl-D-galactosamine (R12963, EC 3.2.1.52). Catalysed by hexosaminidase: XOC_3259.
Globoside => alpha-D-Galactosyl-(1->4)-beta-D-galactosyl-(1->4)-beta-D-glucosyl-(1<->1)-ceramide. alpha-D-Galactosyl-(1->4)-beta-D-galactosyl-(1->4)-beta-D-glucosyl-(1<->1)-ceramide + N-Acetyl-D-galactosamine <=> Globoside + H2O (R04184, EC 3.2.1.52). Catalysed by hexosaminidase: XOC_3259.
N-Acetyl-D-galactosaminyl-(N-acetylneuraminyl)-D-galactosyl-D-glucosylceramide => GM3. N-Acetyl-D-galactosaminyl-(N-acetylneuraminyl)-D-galactosyl-D-glucosylceramide + H2O <=> GM3 + N-Acetyl-D-galactosamine (R04586, EC 3.2.1.52). Catalysed by hexosaminidase: XOC_3259.
GA2 => Lactosylceramide. GA2 + H2O <=> Lactosylceramide + N-Acetyl-D-galactosamine (R03492, EC 3.2.1.52). Catalysed by hexosaminidase: XOC_3259.
